Lipoprotein biosynthesis (diacylglyceryl transfer) in Mycolicibacterium psychrotolerans

Class: Protein modification. Proteins placed by automatic annotation (unreviewed entries).

Member: phosphatidylglycerol--prolipoprotein diacylglyceryl transferase (EC 2.5.1.145). Genes: lgt (MPSYJ_38740, A0A7I7MFT7)
  L-cysteinyl-[prolipoprotein] + a 1,2-diacyl-sn-glycero-3-phospho-(1'-sn-glycerol) = an S-1,2-diacyl-sn-glyceryl-L-cysteinyl-[prolipoprotein] + sn-glycerol 1-phosphate + H(+) [RHEA:56712]
